Lipid IV(A) biosynthesis in Lutibacter agarilyticus

Class: Glycolipid biosynthesis. Proteins placed by automatic annotation (unreviewed entries).

Sub-pathway: lipid IV(A) from (3R)-3-hydroxytetradecanoyl-[acyl-carrier-protein] and UDP-N-acetyl-alpha-D-glucosamine
Step 2 of 6: UDP-3-O-acyl-N-acetylglucosamine deacetylase (EC 3.5.1.108); 3-hydroxyacyl-[acyl-carrier-protein] dehydratase (EC 4.2.1.59). Genes: lpxC (SAMN06265371_101193, A0A238VDT9)
  a UDP-3-O-[(3R)-3-hydroxyacyl]-N-acetyl-alpha-D-glucosamine + H2O = a UDP-3-O-[(3R)-3-hydroxyacyl]-alpha-D-glucosamine + acetate [RHEA:67816]
  a (3R)-hydroxyacyl-[ACP] = a (2E)-enoyl-[ACP] + H2O [RHEA:13097]
Step 6 of 6: tetraacyldisaccharide 4'-kinase (EC 2.7.1.130). Genes: lpxK (SAMN06265371_104329, A0A238X1W0)
  a lipid A disaccharide + ATP = a lipid IVA + ADP + H(+) [RHEA:67840]
